Organism: Calamus simplicifolius
Source: MapMan bin assignment (PLAZA 5.0)

Regulator (2):
CALSI_Maker00002570, CALSI_Maker00027940

MapMan bin: External stimuli response > light > red/far red light > phytochrome-mediated agravitropism
Identifier: 26.1.1.8
Parent bin: External stimuli response > light > red/far red light
Child terms with annotated genes: External stimuli response > light > red/far red light > phytochrome-mediated agravitropism > regulator (GIL1) (2)
